CDP-diacylglycerol degradation in Kaistia soli DSM 19436

Class: Phospholipid metabolism. Proteins placed by automatic annotation (unreviewed entries).

Sub-pathway: phosphatidate from CDP-diacylglycerol
Step 1 of 1: CDP-diacylglycerol diphosphatase (EC 3.6.1.26). Genes: SAMN02745157_1131 (A0A1M4X2S1)
  a CDP-1,2-diacyl-sn-glycerol + H2O = a 1,2-diacyl-sn-glycero-3-phosphate + CMP + 2 H(+) [RHEA:15221]
